A KEGG organism pathway
Organism: Litorivicinus lipolyticus (Prokaryotes > Bacteria > other Gammaproteobacteria > Litorivicinus)
Projected from a reference pathway through KEGG orthologs, so not all of it need apply to this organism.

[Reaction sequence 1 (genes listed for only part of it)]
(1) Propanoyl-CoA => (S)-Methylmalonyl-CoA. Reaction R01859. No gene is listed for this step.
(2) (S)-Methylmalonyl-CoA <=> (R)-Methylmalonyl-CoA. (R)-Methylmalonyl-CoA <=> (S)-Methylmalonyl-CoA (R02765, EC 5.1.99.1). Catalysed by methylmalonyl-CoA/ethylmalonyl-CoA epimerase: mce (GH975_04400).
(3) (R)-Methylmalonyl-CoA <=> Succinyl-CoA (R00833, EC 5.4.99.2). Catalysed by methylmalonyl-CoA mutase: scpA (GH975_04420).

[Further reactions]
* Propenoyl-CoA <=> 3-Hydroxypropionyl-CoA. 3-Hydroxypropionyl-CoA <=> Propenoyl-CoA + H2O (R03045, EC 4.2.1.17). Catalysed by 3-hydroxyacyl-CoA dehydrogenase / enoyl-CoA hydratase / 3-hydroxybutyryl-CoA epimerase: GH975_06645; 3-hydroxyacyl-CoA dehydrogenase / enoyl-CoA hydratase / 3-hydroxybutyryl-CoA epimerase / enoyl-CoA isomerase: fadB (GH975_07290).
* 3-Oxopropanoate => Acetyl-CoA. 3-Oxopropanoate + CoA + NAD+ <=> Acetyl-CoA + CO2 + NADH + H+ (R00705, EC 1.2.1.18, 1.2.1.27). Catalysed by malonate-semialdehyde dehydrogenase (acetylating) / methylmalonate-semialdehyde dehydrogenase: mmsA (GH975_09985).
* 3-Oxopropanoate => Acetyl-CoA. 3-Oxopropanoate + CoA + NADP+ <=> Acetyl-CoA + CO2 + NADPH + H+ (R00706, EC 1.2.1.18). Catalysed by malonate-semialdehyde dehydrogenase (acetylating) / methylmalonate-semialdehyde dehydrogenase: mmsA.
* (Z)-But-2-ene-1,2,3-tricarboxylate <=> (2S,3R)-3-Hydroxybutane-1,2,3-tricarboxylate. (2S,3R)-3-Hydroxybutane-1,2,3-tricarboxylate <=> (Z)-But-2-ene-1,2,3-tricarboxylate + H2O (R04425, EC 4.2.1.99). Catalysed by aconitate hydratase 2 / 2-methylisocitrate dehydratase: GH975_05720.
* Propanoyl-CoA <=> Propionyladenylate. Propionyladenylate + CoA <=> AMP + Propanoyl-CoA (R00926, EC 6.2.1.1, 6.2.1.17). Catalysed by acetyl-CoA synthetase: acs (GH975_04100); propionyl-CoA synthetase: GH975_05315.
* Propionyladenylate <=> Propanoate. ATP + Propanoate <=> Diphosphate + Propionyladenylate (R01354, EC 6.2.1.1, 6.2.1.17). Catalysed by acetyl-CoA synthetase: acs; propionyl-CoA synthetase: GH975_05315.
* Propanoyl phosphate <=> Propanoyl-CoA. Propanoyl-CoA + Orthophosphate <=> Propanoyl phosphate + CoA (R00921, EC 2.3.1.8). Catalysed by phosphate acetyltransferase: GH975_03155.
* Enzyme N6-(dihydrolipoyl)lysine => Enzyme N6-(lipoyl)lysine. Enzyme N6-(dihydrolipoyl)lysine + NAD+ <=> Enzyme N6-(lipoyl)lysine + NADH + H+ (R07618, EC 1.8.1.4). Catalysed by dihydrolipoyl dehydrogenase: lpdA (GH975_08120).
* Propanoate <=> Propanoyl phosphate. ATP + Propanoate <=> ADP + Propanoyl phosphate (R01353, EC 2.7.2.1). Catalysed by acetate kinase: GH975_03150.
* Propenoyl-CoA => Propanoyl-CoA. Propanoyl-CoA + NADP+ <=> Propenoyl-CoA + NADPH + H+ (R00919, EC 1.3.1.-). Catalysed by acrylyl-CoA reductase (NADPH): GH975_09610.
* Acetyl-CoA => Malonyl-CoA. ATP + Acetyl-CoA + HCO3- <=> ADP + Orthophosphate + Malonyl-CoA (R00742, EC 6.4.1.2). Catalysed by acetyl-CoA carboxylase, biotin carboxylase subunit: accC (GH975_10955); acetyl-CoA carboxylase carboxyl transferase subunit alpha: GH975_05025; acetyl-CoA carboxylase carboxyl transferase subunit beta: GH975_03810; acetyl-CoA carboxylase biotin carboxyl carrier protein: GH975_10950.
* Malonyl-CoA => Acetyl-CoA. Malonyl-CoA <=> Acetyl-CoA + CO2 (R00233, EC 4.1.1.9). Catalysed by malonyl-CoA decarboxylase: GH975_01210.
* (S)-Methylmalonate semialdehyde => Propanoyl-CoA. (S)-Methylmalonate semialdehyde + CoA + NAD+ <=> Propanoyl-CoA + CO2 + NADH + H+ (R00935, EC 1.2.1.27). Catalysed by malonate-semialdehyde dehydrogenase (acetylating) / methylmalonate-semialdehyde dehydrogenase: mmsA.
* Succinate <=> Succinyl-CoA. ATP + Succinate + CoA <=> ADP + Orthophosphate + Succinyl-CoA (R00405, EC 6.2.1.5). Catalysed by succinyl-CoA synthetase alpha subunit: sucD (GH975_08110); succinyl-CoA synthetase beta subunit: sucC (GH975_08115).
* Glycerone phosphate => Methylglyoxal. Glycerone phosphate <=> Methylglyoxal + Orthophosphate (R01016, EC 4.2.3.3). Catalysed by methylglyoxal synthase: GH975_04655.
* Methylglyoxal => Hydroxyacetone. Methylglyoxal + NADPH + H+ <=> Hydroxyacetone + NADP+ (R02528, EC 1.1.1.-). Catalysed by NADP-dependent alcohol dehydrogenase: GH975_03225.

The pathway described above: Propanoate metabolism - Litorivicinus lipolyticus
KEGG pathway llp00640
Class: Metabolism > Carbohydrate metabolism
